One subsystem of 16bestgem Nannochloropsis gaditana, a genome-scale metabolic model of Microchloropsis gaditana: 3 reactions and 9 genes.

1. (1->4)-2-acetamido-2-deoxy-beta-D-glucan glycanohydrolase
   chitin + H2O => 2 a chitodextrin  (cytosol)
   Genes: (Naga_100012g64) or (Naga_100210g10) or (Naga_100258g6) or (Naga_100151g12) or (Naga_100232g7) or (Naga_100061g12)

2. glucosamine-6-phosphate isomerase
   α-D-glucosamine 6-phosphate + H2O <=> β-D-fructofuranose 6-phosphate + ammonium  (cytosol)
   Genes: Naga_100026g11

3. ADP-dependent N-acetyl-D-glucosamine kinase
   D-glucosamine + ADP => D-glucosamine 6-phosphate + AMP + H+  (cytosol)
   Genes: (Naga_100046g34) or (Naga_100011g47)

Genes: Naga_100012g64, Naga_100210g10, Naga_100258g6, Naga_100151g12, Naga_100232g7, Naga_100061g12, Naga_100026g11, Naga_100046g34, Naga_100011g47

Subsystem: chitin degradation I (archaea)